Organism: Halomonas eurihalina. Proteins placed by automatic annotation (unreviewed entries).

Member: UDP-glucose 4-epimerase (EC 5.1.3.2). Genes: galE (FZZ93_04195, A0A5D9DD37)
  UDP-alpha-D-glucose = UDP-alpha-D-galactose [RHEA:22168]

Pathway: galactose metabolism (carbohydrate metabolism) in Halomonas eurihalina.
